Pathway: maple syrup urine disease pathway
Species: Heterocephalus glaber
Database: Rat Genome Database Pathway Ontology annotations
Description: An autosomal recessive condition resulting from alterations in branched-chain amino acid metabolic pathways. It has several forms and a range of phenotypes.
Identifier: PW:0001870
Synonyms: branched chain ketoaciduria pathway; dihydrolipoamide dehydrogenase deficiency pathway; ketoacidemia pathway
Parent terms: is a inborn error of amino acid metabolism pathway; is a inborn error of brain metabolic pathway
Evidence codes: ISO sequence orthology

Genes annotated directly: ISO from SMPDB (28):
Hmgcs2 Acads Acadsb Aldh6a1 Auh Bckdha Mcee Pcca Acad8 Mmut Acaa2 Bckdhb Oxct1 Hmgcl Mccc2 Dbt Hibch Dld Echs1 Aldh2 Bcat1 Mccc1 Acat1 Acadm Hibadh
Abat Pccb Hsd17b10
